# DNA replication - Corallococcus coralloides
KEGG pathway ccx03030
Organism: Corallococcus coralloides (Prokaryotes > Bacteria > Myxococcota > Corallococcus)
The steps and any description are KEGG's general ones. This genome's genes are matched to them by orthology.
Class: Genetic Information Processing > Replication and repair

A complex network of interacting proteins and enzymes is required for DNA replication. Generally, DNA replication follows a multistep enzymatic pathway. At the DNA replication fork, a DNA helicase (DnaB or MCM complex) precedes the DNA synthetic machinery and unwinds the duplex parental DNA in cooperation with the SSB or RPA. On the leading strand, replication occurs continuously in a 5 to 3 direction, whereas on the lagging strand, DNA replication occurs discontinuously by synthesis and joining of short Okazaki fragments. In prokaryotes, the leading strand replication apparatus consists of a DNA polymerase (pol III core), a sliding clamp (beta), and a clamp loader (gamma delta complex). The DNA primase (DnaG) is needed to form RNA primers. Normally, during replication of the lagging-strand DNA template, an RNA primer is removed either by an RNase H or by the 5 to 3 exonuclease activity of DNA pol I, and the DNA ligase joins the Okazaki fragments. In eukaryotes, three DNA polymerases (alpha, delta, and epsilon) have been identified. DNA primase forms a permanent complex with DNA polymerase alpha. PCNA and RFC function as a clamp and a clamp loader. FEN 1 and RNase H1 remove the RNA from the Okazaki fragments and DNA ligase I joins the DNA.

Genes:
  dnaE1 (COCOR_06344): DNA polymerase III subunit alpha [K02337; EC 2.7.7.7]
  dnaX (COCOR_01957): DNA polymerase III subunits gamma and tau [K02343; EC 2.7.7.7]
  holB (COCOR_05263): DNA polymerase III subunit delta [K02341; EC 2.7.7.7]
  holA (COCOR_05262): DNA polymerase III subunit delta [K02340; EC 2.7.7.7]
  dnaN (COCOR_07804): DNA polymerase III subunit beta [K02338; EC 2.7.7.7]
  dnaB (COCOR_02405): replicative DNA helicase [K02314; EC 5.6.2.3]
  dnaG1 (COCOR_01892): DNA primase [K02316; EC 2.7.7.101]
  dnaG (COCOR_02305): DNA primase [K02316; EC 2.7.7.101]
  ssb (COCOR_01012): single-strand binding protein [K03111]
  rnhA1 (COCOR_01458): ribonuclease H [K03469; EC 3.1.26.4]
  rnhA (COCOR_06205): ribonuclease H [K03469; EC 3.1.26.4]
  COCOR_06207: hypothetical protein [K03469; EC 3.1.26.4]
  rnhB (COCOR_05481): ribonuclease HII [K03470; EC 3.1.26.4]
  polA (COCOR_04943): DNA polymerase I [K02335; EC 2.7.7.7]
  ligA (COCOR_06129): DNA ligase [K01972; EC 6.5.1.2]
  pol (COCOR_05847): putative DNA polymerase II [K02319; EC 2.7.7.7]
